Sulfur metabolism in Lachancea thermotolerans
Subsystem of ecModel (Yeast-Species-GEMs, ec_Lachancea_thermotolerans_GEM), a genome-scale metabolic model of Lachancea thermotolerans. It holds 22 reactions and 36 genes.

1. ATP adenylyltransferase (r_0223), EC 2.7.7.5, 2.7.7.53
   ADP + GTP + H+ → P1-(5'-adenosyl),P4-(5'-guanosyl) tetraphosphate + phosphate  (cytoplasm)
   Genes: C5DK05_LACTC

2. ATP adenylyltransferase (r_0224), EC 2.7.7.5, 2.7.7.53
   GDP + GTP + H+ → P(1),P(4)-bis(5'-guanosyl) tetraphosphate + phosphate  (cytoplasm)
   Genes: C5DK05_LACTC

3. O-acetylhomoserine (thiol)-lyase (r_0812), EC 2.5.1.47, 2.5.1.49
   methanethiol + O-acetyl-L-homoserine → acetate + H+ + L-methionine  (cytoplasm)
   Genes: C5DGA4_LACTC

4. sulfate adenylyltransferase (ADP) (r_1026), EC 2.7.7.5, 2.7.7.53
   ADP + H+ + sulphate → 5'-adenylyl sulfate + phosphate  (cytoplasm)
   Genes: C5DK05_LACTC

5. adenylyl-sulfate kinase (No1) (r_0154No1)
   5'-adenylyl sulfate + ATP + 6.3131e-05 prot_C5DGL6 → 3'-phospho-5'-adenylyl sulfate + ADP + H+  (cytoplasm)
   Genes: C5DGL6_LACTC

6. phosphoadenylyl-sulfate reductase (thioredoxin) (r_0883), EC 1.8.4.8
   3'-phospho-5'-adenylyl sulfate + TRX1 → adenosine 3',5'-bismonophosphate + 2 H+ + sulphite + TRX1 disulphide  (cytoplasm)
   Genes: C5DC97_LACTC and C5DJS1_LACTC

7. 3',5'-bisphosphate nucleotidase (r_0032), EC 3.1.3.7
   adenosine 3',5'-bismonophosphate + H2O → AMP + phosphate  (cytoplasm)
   Genes: C5DEF8_LACTC

8. sulfite reductase (NADPH2) (r_1027), EC 1.8.1.2
   5 H+ + 3 NADPH + sulphite → 3 H2O + hydrogen sulfide + 3 NADP(+)  (cytoplasm)
   Genes: C5DHJ4_LACTC and C5DFS4_LACTC

9. cysteine synthase (r_0312), EC 2.5.1.47, 2.5.1.49
   hydrogen sulfide + O-acetyl-L-serine → acetate + H+ + L-cysteine  (cytoplasm)
   Genes: C5DGA4_LACTC

10. cystathionine gamma-synthase (r_0311), EC 2.5.1.48
   L-cysteine + O-acetyl-L-homoserine → acetate + H+ + L-cystathionine  (cytoplasm)
   Genes: C5DFU1_LACTC or C5DLF9_LACTC

11. O-acetylhomoserine (thiol)-lyase (r_0813), EC 2.5.1.47, 2.5.1.49
   hydrogen sulfide + O-acetyl-L-homoserine → acetate + H+ + L-homocysteine  (cytoplasm)
   Genes: C5DGA4_LACTC

12. sulfate adenylyltransferase (No1) (r_1025No1)
   ATP + H+ + sulphate + 0.00018643 prot_C5DCC5 → 5'-adenylyl sulfate + diphosphate  (cytoplasm)
   Genes: C5DCC5_LACTC

13. (R)-lactate:ferricytochrome-c 2-oxidoreductase (r_0001), EC 1.1.2.4, 1.1.99.-
   (R)-lactate [cytoplasm] + 2 ferricytochrome c [mitochondrion] → 2 ferrocytochrome c [mitochondrion] + pyruvate [cytoplasm]
   Genes: (C5DDS3_LACTC and C5DBT8_LACTC) or (C5DCP6_LACTC and C5DDS3_LACTC) or (C5DLY6_LACTC and C5DDS3_LACTC)

14. ferrocytochrome-c:hydrogen-peroxide oxidoreductase (No1) (r_0437No1)
   2 ferrocytochrome c [mitochondrion] + hydrogen peroxide [mitochondrion] + 2.7778e-07 prot_C5DDS3 [cytoplasm] + 2.7778e-07 prot_C5DKJ3 [cytoplasm] → 2 ferricytochrome c [mitochondrion] + 2 H2O [mitochondrion]
   Genes: C5DDS3_LACTC and C5DKJ3_LACTC

15. (R)-lactate:ferricytochrome-c 2-oxidoreductase (r_0002), EC 1.1.2.4, 1.1.99.-
   (R)-lactate + 2 ferricytochrome c → 2 ferrocytochrome c + pyruvate  (mitochondrion)
   Genes: C5DBT8_LACTC and C5DDS3_LACTC

16. ferrocytochrome-c:oxygen oxidoreductase (arm) (arm_r_0438)
   ferrocytochrome c + 1.266 H+ + 0.25 oxygen → pmet_r_0438  (mitochondrion)
   Genes: (C5DFE8_LACTC and C5DDS3_LACTC and C5DHR7_LACTC and C5DM87_LACTC and C5DI34_LACTC and C5DFE7_LACTC and C5DDX9_LACTC) or (C5DFE8_LACTC and C5DDS3_LACTC and C5DHR7_LACTC and C5DM87_LACTC and C5DI33_LACTC and C5DFE7_LACTC and C5DDX9_LACTC) or (C5DC28_LACTC and C5DFE8_LACTC and C5DI84_LACTC and C5DF98_LACTC and C5DCR2_LACTC and C5DEW9_LACTC) or (C5DCH8_LACTC and C5DFE8_LACTC and C5DI84_LACTC and C5DF98_LACTC and C5DCR2_LACTC and C5DEW9_LACTC)

17. ferrocytochrome-c:oxygen oxidoreductase (No1) (r_0438No1)
   2.3148e-05 prot_C5DDS3 [cytoplasm] + pmet_r_0438 [mitochondrion] + 2.3148e-05 prot_C5DDX9 [cytoplasm] + 2.3148e-05 prot_C5DFE7 [cytoplasm] + 2.3148e-05 prot_C5DFE8 [cytoplasm] + 2.3148e-05 prot_C5DHR7 [cytoplasm] + 2.3148e-05 prot_C5DI34 [cytoplasm] + 2.3148e-05 prot_C5DM87 [cytoplasm] → ferricytochrome c [mitochondrion] + 0.633 H+ [cytoplasm] + 0.5 H2O [mitochondrion]
   Genes: C5DFE8_LACTC and C5DDS3_LACTC and C5DHR7_LACTC and C5DM87_LACTC and C5DI34_LACTC and C5DFE7_LACTC and C5DDX9_LACTC

18. (S)-lactate:ferricytochrome-c 2-oxidoreductase (r_0004), EC 1.1.2.3
   (S)-lactate [cytoplasm] + 2 ferricytochrome c [mitochondrion] → 2 ferrocytochrome c [mitochondrion] + pyruvate [cytoplasm]
   Genes: C5DDS3_LACTC and C5DES8_LACTC

19. ubiquinol:ferricytochrome c reductase (No1) (r_0439No1)
   2 ferricytochrome c [mitochondrion] + 1.266 H+ [mitochondrion] + ubiquinol-6 [mitochondrion] + 2.6838e-06 prot_C5DDS3 [cytoplasm] + 2.6838e-06 prot_C5DB89 [cytoplasm] + 2.6838e-06 prot_C5DGM4 [cytoplasm] + 2.6838e-06 prot_C5DH67 [cytoplasm] + 2.6838e-06 prot_C5DJM3 [cytoplasm] + 2.6838e-06 prot_C5DK04 [cytoplasm] + 2.6838e-06 prot_C5E3K6 [cytoplasm] → 2 ferrocytochrome c [mitochondrion] + 2.532 H+ [cytoplasm] + ubiquinone-6 [mitochondrion]
   Genes: C5DH67_LACTC and C5DK04_LACTC and C5E3K6_LACTC and C5DDS3_LACTC and C5DGM4_LACTC and C5DJM3_LACTC and C5DB89_LACTC

20. ferrocytochrome-c:oxygen oxidoreductase (No2) (r_0438No2)
   2.3148e-05 prot_C5DDS3 [cytoplasm] + pmet_r_0438 [mitochondrion] + 2.3148e-05 prot_C5DDX9 [cytoplasm] + 2.3148e-05 prot_C5DFE7 [cytoplasm] + 2.3148e-05 prot_C5DFE8 [cytoplasm] + 2.3148e-05 prot_C5DHR7 [cytoplasm] + 2.3148e-05 prot_C5DM87 [cytoplasm] + 2.3148e-05 prot_C5DI33 [cytoplasm] → ferricytochrome c [mitochondrion] + 0.633 H+ [cytoplasm] + 0.5 H2O [mitochondrion]
   Genes: C5DFE8_LACTC and C5DDS3_LACTC and C5DHR7_LACTC and C5DM87_LACTC and C5DI33_LACTC and C5DFE7_LACTC and C5DDX9_LACTC

21. ferrocytochrome-c:oxygen oxidoreductase (No3) (r_0438No3)
   pmet_r_0438 [mitochondrion] + 2.3148e-05 prot_C5DFE8 [cytoplasm] + 2.3148e-05 prot_C5DC28 [cytoplasm] + 2.3148e-05 prot_C5DCR2 [cytoplasm] + 2.3148e-05 prot_C5DEW9 [cytoplasm] + 2.3148e-05 prot_C5DF98 [cytoplasm] + 2.3148e-05 prot_C5DI84 [cytoplasm] → ferricytochrome c [mitochondrion] + 0.633 H+ [cytoplasm] + 0.5 H2O [mitochondrion]
   Genes: C5DC28_LACTC and C5DFE8_LACTC and C5DI84_LACTC and C5DF98_LACTC and C5DCR2_LACTC and C5DEW9_LACTC

22. ferrocytochrome-c:oxygen oxidoreductase (No4) (r_0438No4)
   pmet_r_0438 [mitochondrion] + 2.3148e-05 prot_C5DFE8 [cytoplasm] + 2.3148e-05 prot_C5DCR2 [cytoplasm] + 2.3148e-05 prot_C5DEW9 [cytoplasm] + 2.3148e-05 prot_C5DF98 [cytoplasm] + 2.3148e-05 prot_C5DI84 [cytoplasm] + 2.3148e-05 prot_C5DCH8 [cytoplasm] → ferricytochrome c [mitochondrion] + 0.633 H+ [cytoplasm] + 0.5 H2O [mitochondrion]
   Genes: C5DCH8_LACTC and C5DFE8_LACTC and C5DI84_LACTC and C5DF98_LACTC and C5DCR2_LACTC and C5DEW9_LACTC